A KEGG organism pathway
Organism: Stieleria magnilauensis (Prokaryotes > Bacteria > Planctomycetota > Stieleria)
Derived from the reference map by orthology, which does not show that the pathway is active here.
Only part of this genome's gene assignments is listed here.

## Interactions and regulation (reference wiring, genes placed by orthology)
Orthophosphate is linked to the complex of pstB + pstA + pstC + pstS (relation type not given).
Nitrate/Nitrite/Cyanate is linked to the complex of cmpD_3 + cmpB_1/cmpB_2 + cmpC_1/cmpC_2 (relation type not given).
Orthophosphoric monoester is linked to phnD (relation type not given).
Lipopolysaccharide is linked to the complex of tagH_1/tagH_2/tagH_3 + tagG_1/kpsM/tagG_2 (relation type not given).
Sodium cation is linked to ecsA_2/ybhF_5 (relation type not given).
Fe3+ is linked to futA1 (relation type not given).
Lipoprotein is linked to lolE (relation type not given).
Lipopolysaccharide is linked to the complex of lptB + TBK1r_07660 [lptG] (relation type not given).
Maltose/Maltodextrin is linked to ugpC/cysA (relation type not given).
Galactose oligosaccharide/Cyclomaltodextrin/Maltodextrin is linked to ugpC/cysA (relation type not given).
Melibiose/Raffinose/Isomaltotriose is linked to ugpC/cysA (relation type not given).
Mannitol/D-Sorbitol is linked to ugpC/cysA (relation type not given).
Sucrose/Maltose/alpha,alpha-Trehalose is linked to ugpC/cysA (relation type not given).
Oligopeptide is linked to the complex of oppF + oppD + oppC + dppB + oppA (relation type not given).
Glutathione is linked to gsiB (relation type not given).
Cellobiose is linked to ugpC/cysA (relation type not given).
alpha-1,5-L-Arabinobiose/alpha-1,5-L-Arabinotriose/alpha-1,5-L-Arabinotetraose is linked to ugpC/cysA (relation type not given).
Chitobiose is linked to ugpC/cysA (relation type not given).
Phospholipid is linked to mlaE_1/mlaE_2 (relation type not given).
D-Glucose/D-Mannose is linked to ugpC/cysA (relation type not given).
Zinc cation/Manganese/Fe2+ is linked to the complex of mntB_2 + mntB_1 + troA (relation type not given).
AI-2/D-Ribose/D-Xylose is linked to the complex of rbsC_1/rbsC_3 + rbsB_1/rbsB_2/rbsB_3 (relation type not given).

## Genes
futA1 (TBK1r_33860): iron(III) transport system substrate-binding protein [K02012]
pstB (TBK1r_09520): Phosphate import ATP-binding protein PstB [K02036; EC 7.3.2.1]
pstC (TBK1r_09540): phosphate transport system permease protein [K02037]
pstA (TBK1r_09530): phosphate transport system permease protein [K02038]
pstS (TBK1r_09550): phosphate transport system substrate-binding protein [K02040]
phnD (TBK1r_05990): phosphonate transport system substrate-binding protein [K02044]
mlaE_1 (TBK1r_22590): phospholipid/cholesterol/gamma-HCH transport system permease protein [K02066]
mlaE_2 (TBK1r_56030): phospholipid/cholesterol/gamma-HCH transport system permease protein [K02066]
lptB (TBK1r_11890): lipopolysaccharide export system ATP-binding protein [K06861; EC 7.5.2.5]
tagG_1 (TBK1r_14000): homopolymeric O-antigen transport system permease protein [K09690]
kpsM (TBK1r_18500): homopolymeric O-antigen transport system permease protein [K09690]
tagG_2 (TBK1r_19400): homopolymeric O-antigen transport system permease protein [K09690]
tagH_1 (TBK1r_13990): homopolymeric O-antigen transport system ATP-binding protein [K09691; EC 7.5.2.14]
tagH_2 (TBK1r_18490): homopolymeric O-antigen transport system ATP-binding protein [K09691; EC 7.5.2.14]
tagH_3 (TBK1r_19390): homopolymeric O-antigen transport system ATP-binding protein [K09691; EC 7.5.2.14]
ecsA_2 (TBK1r_35720): sodium transport system ATP-binding protein [K09697; EC 7.2.2.4]
ybhF_5 (TBK1r_66110): sodium transport system ATP-binding protein [K09697; EC 7.2.2.4]
lolE (TBK1r_33600): lipoprotein-releasing system permease protein [K09808]
ugpC (TBK1r_17830): multiple sugar transport system ATP-binding protein [K10112; EC 7.5.2.-]
cysA (TBK1r_25310): multiple sugar transport system ATP-binding protein [K10112; EC 7.5.2.-]
rbsB_1 (TBK1r_17570): ribose transport system substrate-binding protein [K10439]
rbsB_2 (TBK1r_23950): ribose transport system substrate-binding protein [K10439]
rbsB_3 (TBK1r_69790): ribose transport system substrate-binding protein [K10439]
rbsC_1 (TBK1r_17550): ribose transport system permease protein [K10440]
rbsC_3 (TBK1r_69810): ribose transport system permease protein [K10440]
oppF (TBK1r_72780): oligopeptide transport system ATP-binding protein [K10823]
troA (TBK1r_27990): manganese/zinc/iron transport system substrate-binding protein [K11707]
mntB_1 (TBK1r_28010): manganese/zinc/iron transport system permease protein [K11708]
mntB_2 (TBK1r_28020): Manganese transport system membrane protein MntB [K11709]
TBK1r_07660: putative permease YjgP/YjgQ family protein [K11720]
gsiB (TBK1r_37260): glutathione transport system substrate-binding protein [K13889]
cmpC_1 (TBK1r_14570): nitrate/nitrite transport system substrate-binding protein [K15576]
cmpC_2 (TBK1r_56170): nitrate/nitrite transport system substrate-binding protein [K15576]
cmpB_1 (TBK1r_14580): nitrate/nitrite transport system permease protein [K15577]
cmpB_2 (TBK1r_56160): nitrate/nitrite transport system permease protein [K15577]
cmpD_3 (TBK1r_56150): nitrate/nitrite transport system ATP-binding protein [K15578; EC 7.3.2.4]
oppA (TBK1r_72820): oligopeptide transport system substrate-binding protein [K15580]
dppB (TBK1r_72810): oligopeptide transport system permease protein [K15581]
oppC (TBK1r_72800): oligopeptide transport system permease protein [K15582]
oppD (TBK1r_72790): oligopeptide transport system ATP-binding protein [K15583]

This pathway is ABC transporters - Stieleria magnilauensis.
KEGG pathway smae02010
Class: Environmental Information Processing > Membrane transport

The ATP-binding cassette (ABC) transporters form one of the largest known protein families, and are widespread in bacteria, archaea, and eukaryotes. They couple ATP hydrolysis to active transport of a wide variety of substrates such as ions, sugars, lipids, sterols, peptides, proteins, and drugs. The structure of a prokaryotic ABC transporter usually consists of three components; typically two integral membrane proteins each having six transmembrane segments, two peripheral proteins that bind and hydrolyze ATP, and a periplasmic (or lipoprotein) substrate-binding protein. Many of the genes for the three components form operons as in fact observed in many bacterial and archaeal genomes. On the other hand, in a typical eukaryotic ABC transporter, the membrane spanning protein and the ATP-binding protein are fused, forming a multi-domain protein with the membrane-spanning domain (MSD) and the nucleotide-binding domain (NBD).
